Arginine biosynthesis - Arcobacter nitrofigilis
KEGG pathway ant00220
Organism: Arcobacter nitrofigilis (Prokaryotes > Bacteria > Campylobacterota > Arcobacter)
Projected from a reference pathway through KEGG orthologs, so not all of it need apply to this organism.
Class: Metabolism > Amino acid metabolism

Ornithine biosynthesis, glutamate => ornithine (module M00028, complete in this genome):
(1) L-Glutamate => N-Acetyl-L-glutamate. Acetyl-CoA + L-Glutamate <=> CoA + N-Acetyl-L-glutamate (R00259, EC 2.3.1.1). Catalysed by amino-acid N-acetyltransferase: Arnit_1950; glutamate N-acetyltransferase / amino-acid N-acetyltransferase: Arnit_2235.
(2) N-Acetyl-L-glutamate => N-Acetyl-L-glutamate 5-phosphate. ATP + N-Acetyl-L-glutamate <=> ADP + N-Acetyl-L-glutamate 5-phosphate (R02649, EC 2.7.2.8). Catalysed by acetylglutamate kinase: Arnit_0511.
(3) N-Acetyl-L-glutamate 5-phosphate => N-Acetyl-L-glutamate 5-semialdehyde. N-Acetyl-L-glutamate 5-semialdehyde + Orthophosphate + NADP+ <=> N-Acetyl-L-glutamate 5-phosphate + NADPH + H+ (R03443, EC 1.2.1.38). Catalysed by N-acetyl-gamma-glutamyl-phosphate reductase: Arnit_1191.
(4) N-Acetyl-L-glutamate 5-semialdehyde => N-Acetylornithine. N-Acetylornithine + 2-Oxoglutarate <=> N-Acetyl-L-glutamate 5-semialdehyde + L-Glutamate (R02283, EC 2.6.1.11). Catalysed by acetylornithine/N-succinyldiaminopimelate aminotransferase: Arnit_2762.
(5) N-Acetylornithine <=> L-Ornithine. N-Acetylornithine + L-Glutamate <=> L-Ornithine + N-Acetyl-L-glutamate (R02282, EC 2.3.1.35). Catalysed by glutamate N-acetyltransferase / amino-acid N-acetyltransferase: Arnit_2235.

Arginine biosynthesis, ornithine => arginine (module M00844, complete in this genome):
(1) Carbamoyl phosphate + L-Ornithine => L-Citrulline. Carbamoyl phosphate + L-Ornithine <=> Orthophosphate + L-Citrulline (R01398, EC 2.1.3.3). Catalysed by ornithine carbamoyltransferase: Arnit_1666.
(2) L-Citrulline + L-Aspartate => N-(L-Arginino)succinate. ATP + L-Citrulline + L-Aspartate <=> AMP + Diphosphate + N-(L-Arginino)succinate (R01954, EC 6.3.4.5). Catalysed by argininosuccinate synthase: Arnit_1650.
(3) N-(L-Arginino)succinate => L-Arginine + Fumarate. N-(L-Arginino)succinate <=> Fumarate + L-Arginine (R01086, EC 4.3.2.1). Catalysed by argininosuccinate lyase: Arnit_0888.

Ornithine-ammonia cycle (module M00978, partly present):
(1) Ammonia => L-Glutamine. ATP + L-Glutamate + Ammonia <=> ADP + Orthophosphate + L-Glutamine (R00253, EC 6.3.1.2). Catalysed by glutamine synthetase: Arnit_0262, Arnit_2631.
(2) L-Glutamine => Carbamoyl phosphate. 2 ATP + L-Glutamine + HCO3- + H2O <=> 2 ADP + Orthophosphate + L-Glutamate + Carbamoyl phosphate (R00575, EC 6.3.5.5). Catalysed by carbamoyl-phosphate synthase large subunit: Arnit_1481; carbamoyl-phosphate synthase small subunit: Arnit_0240.
(3) Carbamoyl phosphate => L-Citrulline. Reaction R01398 (Arnit_1666), as in step 1 of module M00844.
(4) L-Citrulline => N-(L-Arginino)succinate. Reaction R01954 (Arnit_1650), as in step 2 of module M00844.
(5) N-(L-Arginino)succinate => L-Arginine. Reaction R01086 (Arnit_0888), as in step 3 of module M00844.
(6) L-Arginine => CO2 + Ammonia. Reaction R13308. No gene is listed for this step.

Further reactions:
L-Glutamate <=> Ammonia. L-Glutamate + NAD+ + H2O <=> 2-Oxoglutarate + Ammonia + NADH + H+ (R00243, EC 1.4.1.2). Catalysed by glutamate dehydrogenase: Arnit_1241.
L-Glutamine => Ammonia. L-Glutamine + H2O <=> L-Glutamate + Ammonia (R00256, EC 3.5.1.2, 6.3.5.5). Catalysed by glutaminase: Arnit_3113; carbamoyl-phosphate synthase large subunit: Arnit_1481; carbamoyl-phosphate synthase small subunit: Arnit_0240; phosphoribosylformylglycinamidine synthase subunit PurQ / glutaminase: Arnit_0413.
Urea-1-carboxylate => CO2. Urea-1-carboxylate + H2O <=> 2 CO2 + 2 Ammonia (R00005, EC 3.5.1.54). Catalysed by allophanate hydrolase: Arnit_2705.
Urea => Ammonia + HCO3-. Urea + 2 H2O <=> HCO3- + 2 Ammonia (R13420, EC 3.5.1.5). Catalysed by urease subunit alpha: Arnit_1071; urease subunit gamma/beta: Arnit_1070.
2-Oxoglutarate => L-Glutamate. L-Aspartate + 2-Oxoglutarate <=> Oxaloacetate + L-Glutamate (R00355, EC 2.6.1.1). Catalysed by aspartate aminotransferase: Arnit_2066.

Modules complete in this genome:
Ornithine biosynthesis, glutamate => ornithine (M00028)
Arginine biosynthesis, ornithine => arginine (M00844)
